Photosynthesis > photophosphorylation > photosystem I > PS-I complex > component PsaO
Chlamydomonas reinhardtii, MapMan bin assignment (PLAZA 5.0)

Identifier: 1.1.4.2.15
Parent bin: Photosynthesis > photophosphorylation > photosystem I > PS-I complex

Genes assigned to this bin (1):
- CHLRE_07g334550v5 (uncharacterized protein)
